UDP-N-acetyl-alpha-D-glucosamine biosynthesis in Pandoraea communis

Class: Nucleotide-sugar biosynthesis. Proteins placed by automatic annotation (unreviewed entries).

Sub-pathway: UDP-N-acetyl-alpha-D-glucosamine from N-acetyl-alpha-D-glucosamine 1-phosphate
Step 1 of 1: UDP-N-acetylglucosamine diphosphorylase (EC 2.7.7.23); glucosamine-1-phosphate N-acetyltransferase (EC 2.3.1.157). Genes: glmU (PCO31111_00504, A0A5E4S3Y9)
  N-acetyl-alpha-D-glucosamine 1-phosphate + UTP + H(+) = UDP-N-acetyl-alpha-D-glucosamine + diphosphate [RHEA:13509]
  alpha-D-glucosamine 1-phosphate + acetyl-CoA = N-acetyl-alpha-D-glucosamine 1-phosphate + CoA + H(+) [RHEA:13725]
